Pathway: Glycerophospholipid metabolism - Mycolicibacter virginiensis
KEGG pathway mvm00564
Organism: Mycolicibacter virginiensis (Prokaryotes > Bacteria > Actinomycetota > Mycolicibacter)
Genes are placed on KEGG's reference pathway by orthology. The organism may not use every step.
Class: Metabolism > Lipid metabolism

[Phosphatidylethanolamine (PE) biosynthesis, PA => PS => PE (module M00093, complete in this genome)]
Step 1: Phosphatidate => CDP-diacylglycerol. CTP + Phosphatidate <=> Diphosphate + CDP-diacylglycerol (R01799, EC 2.7.7.41). Catalysed by phosphatidate cytidylyltransferase: MJO54_14830.
Step 2: CDP-diacylglycerol => Phosphatidylserine. CDP-diacylglycerol + L-Serine <=> CMP + Phosphatidylserine (R01800, EC 2.7.8.8). Catalysed by CDP-diacylglycerol---serine O-phosphatidyltransferase: pssA (MJO54_02195).
Step 3: Phosphatidylserine => Phosphatidylethanolamine. Phosphatidylserine <=> Phosphatidylethanolamine + CO2 (R02055, EC 4.1.1.65). Catalysed by phosphatidylserine decarboxylase: MJO54_02200.

[Further reactions]
  1,2-Diacyl-sn-glycerol => Phosphatidate. ATP + 1,2-Diacyl-sn-glycerol <=> ADP + Phosphatidate (R02240, EC 2.7.1.107). Catalysed by diacylglycerol kinase (ATP): MJO54_09120.
  sn-Glycero-3-phosphocholine => sn-Glycerol 3-phosphate + Choline. sn-Glycero-3-phosphocholine + H2O <=> Choline + sn-Glycerol 3-phosphate (R01030, EC 3.1.4.46). Catalysed by glycerophosphoryl diester phosphodiesterase: MJO54_21010, MJO54_22730.
  sn-Glycerol 3-phosphate <=> Glycerone phosphate. sn-Glycerol 3-phosphate + NAD+ <=> Glycerone phosphate + NADH + H+ (R00842, EC 1.1.1.94). Catalysed by glycerol-3-phosphate dehydrogenase (NAD(P)+): MJO54_15305, MJO54_03280.
  1-Acyl-sn-glycerol 3-phosphate => Phosphatidate. Phosphatidate + CoA <=> 1-Acyl-sn-glycerol 3-phosphate + Acyl-CoA (R02241, EC 2.3.1.51). Catalysed by 1-acyl-sn-glycerol-3-phosphate acyltransferase: MJO54_09665.
  sn-Glycerol 3-phosphate <=> Glycerone phosphate. sn-Glycerol 3-phosphate + NADP+ <=> Glycerone phosphate + NADPH + H+ (R00844, EC 1.1.1.94). Catalysed by glycerol-3-phosphate dehydrogenase (NAD(P)+): MJO54_15305, MJO54_03280.
  sn-Glycerol 3-phosphate <=> Glycerone phosphate. sn-Glycerol 3-phosphate + FAD <=> Glycerone phosphate + FADH2 (R00848, EC 1.1.5.3). Catalysed by glycerol-3-phosphate dehydrogenase: MJO54_17715, MJO54_09135.
  sn-Glycerol 3-phosphate => 1-Acyl-sn-glycerol 3-phosphate. sn-Glycerol 3-phosphate + Acyl-CoA <=> 1-Acyl-sn-glycerol 3-phosphate + CoA (R00851, EC 2.3.1.15). Catalysed by glycerol-3-phosphate O-acyltransferase: MJO54_07800.
  Ethanolamine <=> Acetaldehyde. Ethanolamine <=> Acetaldehyde + Ammonia (R00749, EC 4.3.1.7). Catalysed by ethanolamine ammonia-lyase large subunit: MJO54_08565; ethanolamine ammonia-lyase small subunit: eutC (MJO54_08570).
  sn-Glycero-3-phosphoethanolamine => Ethanolamine + sn-Glycerol 3-phosphate. sn-Glycero-3-phosphoethanolamine + H2O <=> Ethanolamine + sn-Glycerol 3-phosphate (R01470, EC 3.1.4.46). Catalysed by glycerophosphoryl diester phosphodiesterase: MJO54_21010, MJO54_22730.
  CDP-diacylglycerol => Phosphatidylglycerophosphate. CDP-diacylglycerol + sn-Glycerol 3-phosphate <=> CMP + Phosphatidylglycerophosphate (R01801, EC 2.7.8.5). Catalysed by CDP-diacylglycerol---glycerol-3-phosphate 3-phosphatidyltransferase: pgsA (MJO54_14255).
  CDP-diacylglycerol + Phosphatidylglycerol => Cardiolipin. Phosphatidylglycerol + CDP-diacylglycerol <=> Cardiolipin + CMP (R02030, EC 2.7.8.41). Catalysed by cardiolipin synthase (CMP-forming): MJO54_11020.

[Modules complete in this genome]
  Phosphatidylethanolamine (PE) biosynthesis, PA => PS => PE (M00093)
